Organism: Arabidopsis thaliana
Source: MapMan bin assignment (MapMan store resource 532)

Genes assigned to this bin (1):
- AT4G01400 (oligomeric golgi complex subunit-like protein)

MapMan bin: RNA processing > organelle machinery > pre-RNA splicing > mitochondrial RNA splicing > splicing factor (MISF74)
Identifier: 16.6.1.2.13
Parent bin: RNA processing > organelle machinery > pre-RNA splicing > mitochondrial RNA splicing
